Organism: Thermofilum adornatum 1910b, genome GCF_000446015.1 (Crenarchaeota); 15 of 21 orthologous groups of one pathway present.

- RpsB, Ribosomal protein S2 (COG0052): N186_RS02205 (WP_052885624.1, 214 aa)
- RpsC, Ribosomal protein S3 (COG0092): N186_RS03295 (WP_052885505.1, 205 aa)
- RpsD, Ribosomal protein S4 or related protein (COG0522): N186_RS02130 (WP_020962133.1, 169 aa)
- RpsE, Ribosomal protein S5 (COG0098): N186_RS02025 (WP_020962112.1, 202 aa)
- RpsG, Ribosomal protein S7 (COG0049): N186_RS02175 (WP_020962141.1, 200 aa)
- RpsH, Ribosomal protein S8 (COG0096): N186_RS02045 (WP_020962116.1, 129 aa)
- RpsI, Ribosomal protein S9 (COG0103): N186_RS02225 (WP_020962150.1, 132 aa)
- RpsJ, Ribosomal protein S10 (COG0051): N186_RS04410 (WP_020962569.1, 102 aa)
- RpsK, Ribosomal protein S11 (COG0100): N186_RS02125 (WP_020962132.1, 162 aa)
- RpsL, Ribosomal protein S12 (COG0048): N186_RS02245 (WP_148681985.1, 147 aa)
- RpsM, Ribosomal protein S13 (COG0099): N186_RS02135 (WP_020962134.1, 158 aa)
- RpsN, Ribosomal protein S14 (COG0199): N186_RS09430 (WP_148681979.1, 54 aa)
- RpsO, Ribosomal protein S15P/S13E (COG0184): N186_RS03430 (WP_020962376.1, 148 aa)
- RpsQ, Ribosomal protein S17 (COG0186): N186_RS03310 (WP_020962355.1, 109 aa)
- RpsS, Ribosomal protein S19 (COG0185): N186_RS01920 (WP_148681974.1, 141 aa)
Not found in this genome: RpsA (COG0539), RpsF (COG0360), RpsP (COG0228), RpsR (COG0238), RpsT (COG0268), RpsU (COG0828)

Pathway or system: Ribosome 30S subunit.
